Fatty Acid Oxidation (SMP0373421)

Organism: Tannerella forsythia
Category: Metabolite Pathway / Metabolic
Propagated by homology from SMP0000781

Description:
Fatty acid oxidation is also known as beta-oxidation. The fatty acid oxidation pathway converts fatty acids into acetyl-CoA under both anaerobic and aerobic conditions. Enzymes in this pathway can process short and long chain fatty acids, both starting the conversion of acyl-CoA to enoyl-CoA. The pathway continues in a cycle, each turn removing two carbon atoms from the input acyl-CoA to produce acetyl-CoA and NADH. Fatty acids are an important source of energy because they can be reduced due to their anhydrous properties. In addition, fatty acid oxidation yields more energy when compared to carbohydrates.

Genes in the diagram:
menB, EII40_04425, EII40_09870

Compounds and other labels in the diagram:
(3S)-3-hydroxyacyl-CoA ; a 2,3,4- saturated fatty acid; a 2,3,4-saturated fatty acyl CoA ; a 3-oxoacyl-CoA ; Acetyl-CoA; Adenosine monophosphate; Adenosine triphosphate; an oxidized electron-transfer flavoprotein ; a trans-2-enoyl-CoA ; Coenzyme A; Hydrogen Ion; NAD; NADH; Protein; Pyrophosphate; Reduced electron-transfer flavoprotein; Water